Organism: Sphingomonas chungangi. Proteins placed by automatic annotation (unreviewed entries).

Sub-pathway: heme O from protoheme
Step 1 of 1: heme o synthase (EC 2.5.1.141). Genes: ctaB (HZF05_11370, A0A838L7L9)
  heme b + (2E,6E)-farnesyl diphosphate + H2O = Fe(II)-heme o + diphosphate [RHEA:28070]

Pathway: heme O biosynthesis (porphyrin-containing compound metabolism) in Sphingomonas chungangi.
